Target: Fbp1
Organism: Rattus norvegicus (translated from human by orthology)
Evidence: text mining, prediction, high-throughput screens or automatic expansion of pathway diagrams; not curated as such by hand
Identifier: P19112
Protein name: Fructose-1,6-bisphosphatase 1

Text-mined or predicted regulation:
1. Prkacb acts on Fbp1 [NetworKIN; PMID 17570479]
2. Prkca acts on Fbp1 [NetworKIN; PMID 17570479]
3. Rps6ka3 acts on Fbp1 [NetworKIN; PMID 17570479]
4. A6IR28 represses transcription of Fbp1 [ExTRI; PMID 22374165]
5. Esr1 regulates transcription of Fbp1 [HTRIdb, PAZAR, DoRothEA confidence D; PMID 18414489]
6. Mafb (Transcription factor MafB) induces transcription of Fbp1 [ExTRI; PMID 23657116]
7. Nr1h2 (Oxysterols receptor LXR-beta) represses transcription of Fbp1 [TFactS, DoRothEA confidence D; PMID 19258656]
8. Nr1h3 represses transcription of Fbp1 [TFactS, DoRothEA confidence D; PMID 19258656]
9. Transcription factors without a cited paper, each regulates transcription of Fbp1: A0A8I5ZMQ8, A6IHU9, Egr1, Gata3, Prdm14, Tfap2c [PAZAR, DoRothEA confidence D]; Epas1 [ReMap, DoRothEA confidence D]; Foxa1, Hnf4a [ARACNe-GTEx, PAZAR, DoRothEA confidence D]
10. Phosphorylation at Ser144 by Fbp1 [REACH, Sparser; PMID 32754266]